A KEGG organism pathway
Organism: Acidithiobacillus thiooxidans (Prokaryotes > Bacteria > other Pseudomonadota > Acidithiobacillus)
The steps and any description are KEGG's general ones. This genome's genes are matched to them by orthology.

[Interactions and regulation (reference wiring, genes placed by orthology)]
GCD22_02931 [acrA] binds tolC/bepC/GCD22_02743 [tolC].
lpxA activates KDO2-lipid A.

[Genes]
amiC (GCD22_03079): N-acetylmuramoyl-L-alanine amidase [K01448; EC 3.5.1.28]
mucD (GCD22_03508): serine protease [K04771; EC 3.4.21.107]
GCD22_02931: efflux transporter periplasmic adaptor subunit [K03585]
GCD22_02743: hypothetical protein [K12340]
tolC (GCD22_02763): channel protein TolC [K12340]
tolC (GCD22_02059): channel protein TolC [K12340]
tolC (GCD22_03009): transporter [K12340]
bepC (GCD22_03657): transporter [K12340]
lpxA (GCD22_02124): acyl-[acyl-carrier-protein]--UDP-N-acetylglucosamine O-acyltransferase [K00677; EC 2.3.1.129]

The pathway described above: Cationic antimicrobial peptide (CAMP) resistance - Acidithiobacillus thiooxidans
KEGG pathway atx01503
Class: Human Diseases > Drug resistance: antimicrobial
